Organism: Gulosibacter molinativorax ON4, genome GCF_003010915.2 (Actinomycetota); 17 of 23 orthologous groups of one pathway present.

- AroG2, 3-deoxy-D-arabino-heptulosonate 7-phosphate (DAHP) synthase (COG3200; EC 2.5.1.54): GMOLON4_RS02855 (WP_051266189.1, 465 aa)
- AroB, 3-dehydroquinate synthetase (COG0337; EC 4.2.3.4): GMOLON4_RS03500 (WP_026936622.1, 362 aa)
- AroQ, 3-dehydroquinate dehydratase (COG0757; EC 4.2.1.10): GMOLON4_RS05940 (WP_026935547.1, 150 aa)
- AroE, Shikimate 5-dehydrogenase (COG0169; EC 1.1.1.25): GMOLON4_RS03485 (WP_051266648.1, 314 aa)
- AroK, Shikimate kinase (COG0703; EC 2.7.1.71): GMOLON4_RS03495 (WP_051266650.1, 189 aa)
- AroA, 5-enolpyruvylshikimate-3-phosphate synthase (COG0128; EC 2.5.1.19): GMOLON4_RS05820 (WP_026935563.1, 481 aa)
- AroC, Chorismate synthase (COG0082; EC 4.2.3.5): GMOLON4_RS03490 (WP_026936621.1, 423 aa)
- PheA, Chorismate mutase (COG1605; EC 5.4.99.5): GMOLON4_RS11395 (WP_026936822.1, 116 aa)
- PheA2, Prephenate dehydratase (COG0077; EC 4.2.1.51): GMOLON4_RS12800 (WP_026936581.1, 315 aa)
- TyrA, Prephenate dehydrogenase (COG0287; EC 1.3.1.12): GMOLON4_RS01925 (WP_026937912.1, 368 aa)
- TrpE, Anthranilate/para-aminobenzoate synthases component I (COG0147): GMOLON4_RS15540 (WP_026935873.1, 707 aa), GMOLON4_RS15880 (WP_051267012.1, 771 aa)
- PabA, Anthranilate/para-aminobenzoate synthase component II (glutamine amidotransferase) (COG0512): GMOLON4_RS15540 (WP_026935873.1, 707 aa), GMOLON4_RS15880 (WP_051267012.1, 771 aa)
- TrpD, Anthranilate phosphoribosyltransferase glycosyltransferase domain (COG0547; EC 2.4.2.18): GMOLON4_RS03085 (WP_026936017.1, 356 aa)
- TrpF, Phosphoribosylanthranilate isomerase (COG0135; EC 5.3.1.24): GMOLON4_RS07280 (WP_026936298.1, 206 aa)
- TrpC, Indole-3-glycerol phosphate synthase (COG0134; EC 4.1.1.48): GMOLON4_RS03620 (WP_026936643.1, 257 aa)
- TrpA, Tryptophan synthase alpha chain (COG0159; EC 4.2.1.20): GMOLON4_RS03630 (WP_026936645.1, 264 aa)
- TrpB, Tryptophan synthase beta chain (COG0133; EC 4.2.1.20): GMOLON4_RS03625 (WP_026936644.1, 407 aa)
Not found in this genome: AroGA (COG2876), AroG1 (COG0722), AroD (COG0710), AroK2 (COG1685), AroH (COG4401), TrpB2 (COG1350)

Pathway or system: Aromatic amino acid biosynthesis.
